(S)-3-hydroxy-3-methylglutaryl-CoA degradation in Fusarium longipes

Class: Metabolic intermediate metabolism. Proteins placed by automatic annotation (unreviewed entries).

Sub-pathway: acetoacetate from (S)-3-hydroxy-3-methylglutaryl-CoA
Step 1 of 1: hydroxymethylglutaryl-CoA lyase (EC 4.1.3.4). Genes: FLONG3_2148 (A0A395T4P1)
  (3S)-3-hydroxy-3-methylglutaryl-CoA = acetoacetate + acetyl-CoA [RHEA:24404]
